L-tryptophan degradation via kynurenine pathway in Tabrizicola oligotrophica

Class: Amino-acid degradation. Proteins placed by automatic annotation (unreviewed entries).

Sub-pathway: L-kynurenine from L-tryptophan
Step 1 of 2: tryptophan 2,3-dioxygenase (EC 1.13.11.11). Genes: kynA (G4Z14_03475, A0A6M0QPS6)
  L-tryptophan + O2 = N-formyl-L-kynurenine [RHEA:24536]
